Polypeptide chain elongation in Paenibacillus xerothermodurans

Class: Protein biosynthesis. Proteins placed by automatic annotation (unreviewed entries).

Other members. Genes: efp (CBW46_006645, A0A2W1P4J8)
